EMBL GEMs Gorillibacterium massiliense G5: Nitrogen metabolism
Organism: Gorillibacterium massiliense G5
9 reactions and 4 genes.
The model file names no subsystems; reactions are grouped by the subsystem or pathway that their identifiers have in BiGG, VMH, KEGG or MetaCyc, so a group may be only a fragment of its pathway.

- Agmatine + H2O => H+ + Ammonium + N-Carbamoylputrescine in the cytosol. Agmatine deaminase (EC 3.5.3.12), no gene assigned.
- 2 H+ + 2 H2O + N-Carbamoylputrescine => Bicarbonate + Ammonium + Putrescine in the cytosol. N-carbamoylputrescine amidohydrolase, encoded by WP_040949140.1.
- Allantoin + H2O => Allantoate + H+ in the cytosol. Allantoinase (EC 3.5.2.5), encoded by WP_040949063.1.
- Menaquinol 8 [cytosol] + Nitrate [periplasm] => Menaquinone 8 [cytosol] + H2O [periplasm] + Nitrite [periplasm]. Nitrate reductase (Menaquinol-8) (periplasm) (EC 1.7.99.4), no gene assigned.
- 3 Ubiquinol-8 [cytosol] + 2 H+ [periplasm] + Nitrite [periplasm] => 3 Ubiquinone-8 [cytosol] + 2 H2O [periplasm] + Ammonium [periplasm]. Nitrite Reductase (Ubiquinole-8, periplasm), no gene assigned.
- 3 Menaquinol 8 [cytosol] + 2 H+ [periplasm] + Nitrite [periplasm] => 3 Menaquinone 8 [cytosol] + 2 H2O [periplasm] + Ammonium [periplasm]. Nitrite Reductase (Menaquinole-8, periplasm), no gene assigned.
- Nicotinamide adenine dinucleotide - reduced + 2 Nitric oxide + 2 O2 => H+ + Nicotinamide adenine dinucleotide + 2 Nitrate in the cytosol. Nitric oxide dioxygenase (EC 1.14.12.17), encoded by WP_040949039.1.
- Nicotinamide adenine dinucleotide phosphate - reduced + 2 Nitric oxide + 2 O2 => H+ + Nicotinamide adenine dinucleotide phosphate + 2 Nitrate in the cytosol. Nitric oxide dioxygenase (EC 1.14.12.17), encoded by WP_040949039.1.
- 2 H+ + H2O + (-)-Ureidoglycolate => CO2 + Glyoxylate + 2 Ammonium in the cytosol. Ureidoglycolate hydrolase (EC 3.5.3.19), encoded by WP_040949062.1.